Organism: Chengkuizengella marina. Proteins placed by automatic annotation (unreviewed entries).

Sub-pathway: IMP from hypoxanthine
Step 1 of 1: hypoxanthine phosphoribosyltransferase (EC 2.4.2.8). Genes: hpt (ERL59_17895, A0A6N9Q7I1)
  IMP + diphosphate = hypoxanthine + 5-phospho-alpha-D-ribose 1-diphosphate [RHEA:17973]
  GMP + diphosphate = guanine + 5-phospho-alpha-D-ribose 1-diphosphate [RHEA:25424]

Pathway: IMP biosynthesis via salvage pathway (purine metabolism) in Chengkuizengella marina.
